Organism: Corynebacterium hiratae. Proteins placed by automatic annotation (unreviewed entries).

Sub-pathway: L-homoserine from L-aspartate
Step 1 of 3: aspartate kinase (EC 2.7.2.4). Genes: FNY97_00245 (A0A553G4E3)
  L-aspartate + ATP = 4-phospho-L-aspartate + ADP [RHEA:23776]
Step 2 of 3: aspartate-semialdehyde dehydrogenase (EC 1.2.1.11). Genes: asd (FNY97_00240, A0A553G4F2)
  L-aspartate 4-semialdehyde + phosphate + NADP(+) = 4-phospho-L-aspartate + NADPH + H(+) [RHEA:24284]
Step 3 of 3: homoserine dehydrogenase (EC 1.1.1.3). Genes: FNY97_06970 (A0A553FWI2)
  L-homoserine + NAD(+) = L-aspartate 4-semialdehyde + NADH + H(+) [RHEA:15757]
  L-homoserine + NADP(+) = L-aspartate 4-semialdehyde + NADPH + H(+) [RHEA:15761]

Sub-pathway: O-acetyl-L-homoserine from L-homoserine
Step 1 of 1: homoserine O-acetyltransferase (EC 2.3.1.31). Genes: metXA (FNY97_05145, A0A553G0C7)
  L-homoserine + acetyl-CoA = O-acetyl-L-homoserine + CoA [RHEA:13701]

Not placed at a step:
Other members. Genes: metE (FNY97_09025, A0A553FT29)

Pathway: L-methionine biosynthesis via de novo pathway (amino-acid biosynthesis) in Corynebacterium hiratae.
